Organism: Dickeya parazeae Ech586. Proteins placed by automatic annotation (unreviewed entries).

Sub-pathway: 1-deoxy-D-xylulose 5-phosphate from D-glyceraldehyde 3-phosphate and pyruvate
Step 1 of 1: 1-deoxy-D-xylulose-5-phosphate synthase (EC 2.2.1.7). Genes: dxs (Dd586_1015, D2BU48)
  D-glyceraldehyde 3-phosphate + pyruvate + H(+) = 1-deoxy-D-xylulose 5-phosphate + CO2 [RHEA:12605]

Pathway: 1-deoxy-D-xylulose 5-phosphate biosynthesis (metabolic intermediate biosynthesis) in Dickeya parazeae Ech586.
